One subsystem of KBase model GCF_000223905.1, a genome-scale metabolic model of Haloarcula hispanica ATCC 33960: 19 reactions and 16 genes.
The model file names no subsystems; reactions are grouped by the subsystem or pathway that their identifiers have in BiGG, VMH, KEGG or MetaCyc, so a group may be only a fragment of its pathway.

reaction | equation | compartment | EC | gene rule | PMID
ATP:shikimate 3-phosphotransferase | ATP + Shikimate <-> ADP + H+ + 3-phosphoshikimate | cytosol | 2.7.1.71 | HAH_RS06825 | -
Phosphoenolpyruvate:3-phosphoshikimate 5-O-(1-carboxyvinyl)-transferase | Phosphoenolpyruvate + 3-phosphoshikimate <-> Phosphate + 5-O--1-Carboxyvinyl-3-phosphoshikimate | cytosol | 2.5.1.19 | aroA | -
5-O-(1-Carboxyvinyl)-3-phosphoshikimate phosphate-lyase (chorismate-forming) | 5-O--1-Carboxyvinyl-3-phosphoshikimate -> Phosphate + Chorismate | cytosol | 4.2.3.5 | aroC | -
Chorismate pyruvate-lyase (amino-accepting) | L-Glutamine + Chorismate -> Pyruvate + L-Glutamate + H+ + Anthranilate | cytosol | 4.1.3.27 | trpG and trpE | -
N-(5-Phospho-D-ribosyl)anthranilate:pyrophosphate phosphoribosyl-transferase | Anthranilate + PRPP -> PPi + H+ + N-5-phosphoribosyl-anthranilate | cytosol | 2.4.2.18 | trpD | -
N-(5-Phospho-beta-D-ribosyl)anthranilate ketol-isomerase | N-5-phosphoribosyl-anthranilate <-> 1-(2-carboxyphenylamino)-1-deoxyribulose 5-phosphate | cytosol | 5.3.1.24 | HAH_RS10130 | -
1-(2-Carboxyphenylamino)-1-deoxy-D-ribulose-5-phosphate carboxy-lyase(cyclizing) | H+ + 1-(2-carboxyphenylamino)-1-deoxyribulose 5-phosphate -> H2O + CO2 + Indoleglycerol phosphate | cytosol | 4.1.1.48 | trpC | -
(1S,2R)-1-C-(indol-3-yl)glycerol 3-phosphate D-glyceraldehyde-3-phosphate-lyase | Indoleglycerol phosphate <-> Glyceraldehyde3-phosphate + indol | cytosol | 4.1.2.8, 4.2.1.20 | trpA and trpB | -
L-serine hydro-lyase (adding indole; L-tryptophan-forming) | L-Serine + indol -> H2O + L-Tryptophan | cytosol | 4.2.1.122, 4.2.1.20 | trpA and trpB | -
chorismate pyruvate-lyase (amino-accepting; anthranilate-forming) | NH3 + Chorismate -> H2O + Pyruvate + H+ + Anthranilate | cytosol | 4.1.3.27 | trpG and trpE | -
Chorismate pyruvatemutase | Chorismate -> Prephenate | cytosol | 5.4.99.5 | - | -
Prephenate:NAD+ oxidoreductase(decarboxylating) | NAD + Prephenate -> NADH + CO2 + p-hydroxyphenylpyruvate | cytosol | 1.3.1.12 | HAH_RS05490 | -
Prephenate:NADP+ oxidoreductase(decarboxylating) | NADP + Prephenate -> NADPH + CO2 + p-hydroxyphenylpyruvate | cytosol | 1.3.1.13 | HAH_RS05490 | -
prephenate hydro-lyase (decarboxylating; phenylpyruvate-forming) | H+ + Prephenate -> H2O + CO2 + Phenylpyruvate | cytosol | 4.2.1.51, 4.2.1.91 | pheA | -
L-arogenate:2-oxoglutarate aminotransferase | Oxaloacetate + Pretyrosine <-> L-Aspartate + Prephenate | cytosol | 2.6.1.57, 2.6.1.78 | hisC | -
Shikimate:NADP+ 3-oxidoreductase | NADP + Shikimate <-> NADPH + H+ + 3-Dehydroshikimate | cytosol | 1.1.1.25, 1.1.1.282 | HAH_RS06595 | -
Phosphoenolpyruvate:D-erythrose-4-phosphate C-(1-carboxyvinyl)transferase (phosphate hydrolysing, 2-carboxy-2-oxoethyl-forming) | H2O + Phosphoenolpyruvate + D-Erythrose4-phosphate -> Phosphate + DAHP | cytosol | 2.5.1.54, 4.1.2.15 | - | -
2-Dehydro-3-deoxy-D-arabino-heptonate 7-phosphate phosphate-lyase (cyclyzing) | DAHP -> Phosphate + 5-Dehydroquinate | cytosol | 4.2.3.4 | HAH_RS11610 | -
3-Dehydroquinate hydro-lyase | 5-Dehydroquinate -> H2O + 3-Dehydroshikimate | cytosol | 4.2.1.10 | HAH_RS11600 | -

Genes: trpA, trpB, HAH_RS06825, HAH_RS05490, HAH_RS11610, trpG, trpE, HAH_RS06595, pheA, aroC, hisC, HAH_RS10130, trpD, aroA, HAH_RS11600, trpC

Subsystem: Phenylalanine, tyrosine and tryptophan biosynthesis